AGORA2 Dorea longicatena ERR1022475: Vitamin B2 metabolism
Organism: Dorea longicatena ERR1022475
9 reactions and 10 genes.

reaction | equation | compartment | EC | gene rule | PMID
DB4PS: 3,4-Dihydroxy-2-butanone-4-phosphate synthase | D-ribulose 5-phosphate(2-) => 3,4-dihydroxy-2-butanone 4-phosphate + Formate + H+ | cytosol | 4.1.99.12 | ERR1022475.contigs.RAST.CDS.745 and ERR1022475.contigs.RAST.CDS.745 | -
RBFSa: riboflavin synthase | 4-(1-D-Ribitylamino)-5-aminouracil + 3,4-dihydroxy-2-butanone 4-phosphate => 6,7-Dimethyl-8-(1-D-ribityl)lumazine + 2 H2O + phosphate | cytosol | 2.5.1.9 | ERR1022475.contigs.RAST.CDS.746 | -
RBFSb: riboflavin synthase | 2 6,7-Dimethyl-8-(1-D-ribityl)lumazine => 4-(1-D-Ribitylamino)-5-aminouracil + Riboflavin | cytosol | 2.5.1.9 | ERR1022475.contigs.RAST.CDS.744 | -
RBFK: Riboflavin Kinase | ATP + Riboflavin => ADP + FMN + H+ | cytosol | 2.7.1.26 | ERR1022475.contigs.RAST.CDS.2413 and ERR1022475.contigs.RAST.CDS.2413 | -
FMNAT: FMN Adenylyltransferase | ATP + FMN + H+ => FAD + Diphosphate | cytosol | 2.7.7.2 | ERR1022475.contigs.RAST.CDS.2413 and ERR1022475.contigs.RAST.CDS.2413 | -
GTPCII: GTP cyclohydrolase II | GTP + 3 H2O => 2,5-Diamino-6-hydroxy-4-(5-phosphoribosylamino)-pyrimidine + Formate + 2 H+ + Diphosphate | cytosol | 3.5.4.25 | ERR1022475.contigs.RAST.CDS.745 | -
DHPPDA: diaminohydroxyphosphoribosylaminopyrimidine deaminase | 2,5-Diamino-6-hydroxy-4-(5-phosphoribosylamino)-pyrimidine + H2O + H+ => 5-Amino-6-(5-phosphoribosylamino)uracil + Ammonium | cytosol | 3.5.4.26 | ERR1022475.contigs.RAST.CDS.743 and ERR1022475.contigs.RAST.CDS.743 | -
APRAUR: 5-amino-6-(5-phosphoribosylamino)uracil reductase | 5-Amino-6-(5-phosphoribosylamino)uracil + H+ + NADPH => 5-Amino-6-(5-phosphoribitylamino)uracil + NADP+ | cytosol | 1.1.1.193 | ERR1022475.contigs.RAST.CDS.743 | -
GTPDPK: GTP diphosphokinase | ATP + GTP => AMP + Guanosine 3-diphosphate 5-triphosphate + H+ | cytosol | 2.7.6.5 | ERR1022475.contigs.RAST.CDS.2216 or (ERR1022475.contigs.RAST.CDS.2119 or ERR1022475.contigs.RAST.CDS.2505 or ERR1022475.contigs.RAST.CDS.393 or ERR1022475.contigs.RAST.CDS.1562) | -

Genes: ERR1022475.contigs.RAST.CDS.743, ERR1022475.contigs.RAST.CDS.745, ERR1022475.contigs.RAST.CDS.2413, ERR1022475.contigs.RAST.CDS.2216, ERR1022475.contigs.RAST.CDS.2119, ERR1022475.contigs.RAST.CDS.2505, ERR1022475.contigs.RAST.CDS.393, ERR1022475.contigs.RAST.CDS.1562, ERR1022475.contigs.RAST.CDS.746, ERR1022475.contigs.RAST.CDS.744